Iron-sulfur cluster biosynthesis in Thauera terpenica 58Eu

Class: Cofactor biosynthesis. Proteins placed by automatic annotation (unreviewed entries).

Member: cysteine desulfurase (EC 2.8.1.7). Genes: iscS (M622_08120, T0AM54)
  (sulfur carrier)-H + L-cysteine = (sulfur carrier)-SH + L-alanine [RHEA:43892]
